Synthesis and degradation of ketone bodies in Lachancea thermotolerans
Subsystem of ecModel_batch (Yeast-Species-GEMs, ec_Lachancea_thermotolerans_GEM), a genome-scale metabolic model of Lachancea thermotolerans. It holds 6 reactions and 2 genes.

reaction | equation | compartment | EC | gene rule | PMID
acetyl-CoA C-acetyltransferase | 2 acetyl-CoA → acetoacetyl-CoA + CoA | cytoplasm | 2.3.1.9 | ERG10 [C5DIB4_LACTC] | -
acetyl-CoA C-acetyltransferase (reversible) | acetoacetyl-CoA + CoA → 2 acetyl-CoA | cytoplasm | 2.3.1.9 | ERG10 [C5DIB4_LACTC] | -
hydroxymethylglutaryl CoA synthase (No1) | acetoacetyl-CoA + acetyl-CoA + H2O + 0.00066934 prot_C5DIY6 → 3-hydroxy-3-methylglutaryl-CoA + CoA + H+ | cytoplasm | - | ERG13 [C5DIY6_LACTC] | -
acetyl-CoA C-acetyltransferase | 2 acetyl-CoA → acetoacetyl-CoA + CoA | mitochondrion | 2.3.1.9 | ERG10 [C5DIB4_LACTC] | -
acetyl-CoA C-acetyltransferase (reversible) | acetoacetyl-CoA + CoA → 2 acetyl-CoA | mitochondrion | 2.3.1.9 | ERG10 [C5DIB4_LACTC] | -
hydroxymethylglutaryl CoA synthase (No1) | acetoacetyl-CoA [mitochondrion] + acetyl-CoA [mitochondrion] + H2O [mitochondrion] + 0.00066934 prot_C5DIY6 [cytoplasm] → 3-hydroxy-3-methylglutaryl-CoA [mitochondrion] + CoA [mitochondrion] + H+ [mitochondrion] | several | - | ERG13 [C5DIY6_LACTC] | -

Genes: ERG10, ERG13